# Fatty acid degradation - Burkholderia thailandensis E254
KEGG pathway bthe00071
Organism: Burkholderia thailandensis E254 (Prokaryotes > Bacteria > Betaproteobacteria > Burkholderia)
Projected from a reference pathway through KEGG orthologs, so not all of it need apply to this organism.
Class: Metabolism > Lipid metabolism

## beta-Oxidation (module M00087, complete in this genome)
1. Palmitoyl-CoA => trans-Hexadec-2-enoyl-CoA. Palmitoyl-CoA + FAD <=> trans-Hexadec-2-enoyl-CoA + FADH2 (R01279, EC 1.3.8.7, 1.3.8.8). Catalysed by acyl-CoA dehydrogenase: BTN_1544, BTN_2095, BTN_2725, BTN_5080, BTN_5094, BTN_5301; long-chain-acyl-CoA dehydrogenase: acadl (BTN_1084).
2. trans-Hexadec-2-enoyl-CoA <=> (S)-3-Hydroxyhexadecanoyl-CoA. (S)-3-Hydroxyhexadecanoyl-CoA <=> trans-Hexadec-2-enoyl-CoA + H2O (R04738, EC 4.2.1.17). Catalysed by enoyl-CoA hydratase: BTN_598; 3-hydroxyacyl-CoA dehydrogenase / enoyl-CoA hydratase / 3-hydroxybutyryl-CoA epimerase: BTN_1086.
3. (S)-3-Hydroxyhexadecanoyl-CoA <=> 3-Oxopalmitoyl-CoA. (S)-3-Hydroxyhexadecanoyl-CoA + NAD+ <=> 3-Oxopalmitoyl-CoA + NADH + H+ (R04737, EC 1.1.1.35). Catalysed by 3-hydroxyacyl-CoA dehydrogenase / enoyl-CoA hydratase / 3-hydroxybutyryl-CoA epimerase: BTN_1086; 3-hydroxyacyl-CoA dehydrogenase: BTN_1405, BTN_1578, BTN_2945.
4. 3-Oxopalmitoyl-CoA <=> Tetradecanoyl-CoA + Acetyl-CoA. Tetradecanoyl-CoA + Acetyl-CoA <=> CoA + 3-Oxopalmitoyl-CoA (R03991, EC 2.3.1.16). Catalysed by acetyl-CoA acyltransferase: BTN_1579, BTN_2943.
5. Tetradecanoyl-CoA => trans-Tetradec-2-enoyl-CoA. Tetradecanoyl-CoA + FAD <=> trans-Tetradec-2-enoyl-CoA + FADH2 (R03990, EC 1.3.8.7, 1.3.8.8). Catalysed by acyl-CoA dehydrogenase: BTN_1544, BTN_2095, BTN_2725, BTN_5080, BTN_5094, BTN_5301; long-chain-acyl-CoA dehydrogenase: acadl.
6. trans-Tetradec-2-enoyl-CoA <=> (S)-3-Hydroxytetradecanoyl-CoA. (S)-3-Hydroxytetradecanoyl-CoA <=> trans-Tetradec-2-enoyl-CoA + H2O (R04740, EC 4.2.1.17). Catalysed by enoyl-CoA hydratase: BTN_598; 3-hydroxyacyl-CoA dehydrogenase / enoyl-CoA hydratase / 3-hydroxybutyryl-CoA epimerase: BTN_1086.
7. (S)-3-Hydroxytetradecanoyl-CoA <=> 3-Oxotetradecanoyl-CoA. (S)-3-Hydroxytetradecanoyl-CoA + NAD+ <=> 3-Oxotetradecanoyl-CoA + NADH (R04739, EC 1.1.1.35). Catalysed by 3-hydroxyacyl-CoA dehydrogenase / enoyl-CoA hydratase / 3-hydroxybutyryl-CoA epimerase: BTN_1086; 3-hydroxyacyl-CoA dehydrogenase: BTN_1405, BTN_1578, BTN_2945.
8. 3-Oxotetradecanoyl-CoA <=> Lauroyl-CoA + Acetyl-CoA. Lauroyl-CoA + Acetyl-CoA <=> CoA + 3-Oxotetradecanoyl-CoA (R03858, EC 2.3.1.16). Catalysed by acetyl-CoA acyltransferase: BTN_1579, BTN_2943.
9. Lauroyl-CoA => 2-trans-Dodecenoyl-CoA. Lauroyl-CoA + FAD <=> 2-trans-Dodecenoyl-CoA + FADH2 (R03857, EC 1.3.8.7, 1.3.8.8). Catalysed by acyl-CoA dehydrogenase: BTN_1544, BTN_2095, BTN_2725, BTN_5080, BTN_5094, BTN_5301; long-chain-acyl-CoA dehydrogenase: acadl.
10. 2-trans-Dodecenoyl-CoA <=> (S)-3-Hydroxydodecanoyl-CoA. (S)-3-Hydroxydodecanoyl-CoA <=> 2-trans-Dodecenoyl-CoA + H2O (R04170, EC 4.2.1.17). Catalysed by enoyl-CoA hydratase: BTN_598; 3-hydroxyacyl-CoA dehydrogenase / enoyl-CoA hydratase / 3-hydroxybutyryl-CoA epimerase: BTN_1086.
11. (S)-3-Hydroxydodecanoyl-CoA <=> 3-Oxododecanoyl-CoA. (S)-3-Hydroxydodecanoyl-CoA + NAD+ <=> 3-Oxododecanoyl-CoA + NADH + H+ (R04741, EC 1.1.1.35). Catalysed by 3-hydroxyacyl-CoA dehydrogenase / enoyl-CoA hydratase / 3-hydroxybutyryl-CoA epimerase: BTN_1086; 3-hydroxyacyl-CoA dehydrogenase: BTN_1405, BTN_1578, BTN_2945.
12. 3-Oxododecanoyl-CoA <=> Decanoyl-CoA + Acetyl-CoA. Decanoyl-CoA + Acetyl-CoA <=> CoA + 3-Oxododecanoyl-CoA (R04742, EC 2.3.1.16). Catalysed by acetyl-CoA acyltransferase: BTN_1579, BTN_2943.
13. Decanoyl-CoA => trans-Dec-2-enoyl-CoA. Decanoyl-CoA + FAD <=> trans-Dec-2-enoyl-CoA + FADH2 (R04754, EC 1.3.8.7, 1.3.8.8). Catalysed by acyl-CoA dehydrogenase: BTN_1544, BTN_2095, BTN_2725, BTN_5080, BTN_5094, BTN_5301; long-chain-acyl-CoA dehydrogenase: acadl.
14. trans-Dec-2-enoyl-CoA <=> (S)-Hydroxydecanoyl-CoA. (S)-Hydroxydecanoyl-CoA <=> trans-Dec-2-enoyl-CoA + H2O (R04744, EC 4.2.1.17). Catalysed by enoyl-CoA hydratase: BTN_598; 3-hydroxyacyl-CoA dehydrogenase / enoyl-CoA hydratase / 3-hydroxybutyryl-CoA epimerase: BTN_1086.
15. (S)-Hydroxydecanoyl-CoA <=> 3-Oxodecanoyl-CoA. (S)-Hydroxydecanoyl-CoA + NAD+ <=> 3-Oxodecanoyl-CoA + NADH + H+ (R04743, EC 1.1.1.35). Catalysed by 3-hydroxyacyl-CoA dehydrogenase: BTN_1405, BTN_1578, BTN_2945.
16. 3-Oxodecanoyl-CoA <=> Octanoyl-CoA + Acetyl-CoA. Octanoyl-CoA + Acetyl-CoA <=> CoA + 3-Oxodecanoyl-CoA (R03778, EC 2.3.1.16). Catalysed by acetyl-CoA acyltransferase: BTN_1579, BTN_2943.
17. Octanoyl-CoA => trans-Oct-2-enoyl-CoA. Octanoyl-CoA + FAD <=> trans-Oct-2-enoyl-CoA + FADH2 (R03777, EC 1.3.8.7, 1.3.8.8). Catalysed by acyl-CoA dehydrogenase: BTN_1544, BTN_2095, BTN_2725, BTN_5080, BTN_5094, BTN_5301; long-chain-acyl-CoA dehydrogenase: acadl.
18. trans-Oct-2-enoyl-CoA <=> (S)-3-Hydroxyoctanoyl-CoA. (S)-3-Hydroxyoctanoyl-CoA <=> trans-Oct-2-enoyl-CoA + H2O (R04746, EC 4.2.1.17). Catalysed by enoyl-CoA hydratase: BTN_598; 3-hydroxyacyl-CoA dehydrogenase / enoyl-CoA hydratase / 3-hydroxybutyryl-CoA epimerase: BTN_1086.
19. (S)-3-Hydroxyoctanoyl-CoA <=> 3-Oxooctanoyl-CoA. (S)-3-Hydroxyoctanoyl-CoA + NAD+ <=> 3-Oxooctanoyl-CoA + NADH + H+ (R04745, EC 1.1.1.35). Catalysed by 3-hydroxyacyl-CoA dehydrogenase / enoyl-CoA hydratase / 3-hydroxybutyryl-CoA epimerase: BTN_1086; 3-hydroxyacyl-CoA dehydrogenase: BTN_1405, BTN_1578, BTN_2945.
20. 3-Oxooctanoyl-CoA <=> Hexanoyl-CoA + Acetyl-CoA. Hexanoyl-CoA + Acetyl-CoA <=> CoA + 3-Oxooctanoyl-CoA (R04747, EC 2.3.1.16). Catalysed by acetyl-CoA acyltransferase: BTN_1579, BTN_2943.
21. Hexanoyl-CoA => trans-Hex-2-enoyl-CoA. Hexanoyl-CoA + FAD <=> trans-Hex-2-enoyl-CoA + FADH2 (R04751, EC 1.3.8.7, 1.3.8.8). Catalysed by acyl-CoA dehydrogenase: BTN_1544, BTN_2095, BTN_2725, BTN_5080, BTN_5094, BTN_5301; long-chain-acyl-CoA dehydrogenase: acadl.
22. trans-Hex-2-enoyl-CoA <=> (S)-Hydroxyhexanoyl-CoA. (S)-Hydroxyhexanoyl-CoA <=> trans-Hex-2-enoyl-CoA + H2O (R04749, EC 4.2.1.17). Catalysed by enoyl-CoA hydratase: BTN_598; 3-hydroxyacyl-CoA dehydrogenase / enoyl-CoA hydratase / 3-hydroxybutyryl-CoA epimerase: BTN_1086.
23. (S)-Hydroxyhexanoyl-CoA <=> 3-Oxohexanoyl-CoA. (S)-Hydroxyhexanoyl-CoA + NAD+ <=> 3-Oxohexanoyl-CoA + NADH + H+ (R04748, EC 1.1.1.35). Catalysed by 3-hydroxyacyl-CoA dehydrogenase / enoyl-CoA hydratase / 3-hydroxybutyryl-CoA epimerase: BTN_1086; 3-hydroxyacyl-CoA dehydrogenase: BTN_1405, BTN_1578, BTN_2945.
24. 3-Oxohexanoyl-CoA <=> Butanoyl-CoA + Acetyl-CoA. Acetyl-CoA + Butanoyl-CoA <=> CoA + 3-Oxohexanoyl-CoA (R01177, EC 2.3.1.16, 2.3.1.9). Catalysed by acetyl-CoA C-acetyltransferase: BTN_1085, BTN_1357, BTN_2830, BTN_2835, BTN_2943; acetyl-CoA acyltransferase: BTN_1579, BTN_2943.
25. Butanoyl-CoA => Crotonoyl-CoA. Butanoyl-CoA + FAD <=> FADH2 + Crotonoyl-CoA (R01175, EC 1.3.8.7). Catalysed by acyl-CoA dehydrogenase: BTN_1544, BTN_2095, BTN_2725, BTN_5080, BTN_5094, BTN_5301.
26. Crotonoyl-CoA <=> (S)-3-Hydroxybutanoyl-CoA. (S)-3-Hydroxybutanoyl-CoA <=> Crotonoyl-CoA + H2O (R03026, EC 4.2.1.17). Catalysed by enoyl-CoA hydratase: BTN_598; 3-hydroxyacyl-CoA dehydrogenase / enoyl-CoA hydratase / 3-hydroxybutyryl-CoA epimerase: BTN_1086.
27. (S)-3-Hydroxybutanoyl-CoA <=> Acetoacetyl-CoA. (S)-3-Hydroxybutanoyl-CoA + NAD+ <=> Acetoacetyl-CoA + NADH + H+ (R01975, EC 1.1.1.35). Catalysed by 3-hydroxyacyl-CoA dehydrogenase / enoyl-CoA hydratase / 3-hydroxybutyryl-CoA epimerase: BTN_1086; 3-hydroxyacyl-CoA dehydrogenase: BTN_1405, BTN_1578, BTN_2945.
28. Acetoacetyl-CoA <=> Acetyl-CoA. 2 Acetyl-CoA <=> CoA + Acetoacetyl-CoA (R00238, EC 2.3.1.16, 2.3.1.9). Catalysed by acetyl-CoA C-acetyltransferase: BTN_1085, BTN_1357, BTN_2830, BTN_2835, BTN_2943; acetyl-CoA acyltransferase: BTN_1579, BTN_2943.

## Further reactions
  Hexadecanoic acid <=> Palmitoyl-CoA. ATP + Hexadecanoic acid + CoA <=> AMP + Palmitoyl-CoA + Diphosphate (R01280, EC 6.2.1.3). Catalysed by long-chain-fatty-acid---CoA ligase: BTN_1735, BTN_2563, BTN_4208, BTN_5073, BTN_587.
  (S)-3-Hydroxybutanoyl-CoA <=> (R)-3-Hydroxybutanoyl-CoA (R03276, EC 5.1.2.3). Catalysed by 3-hydroxyacyl-CoA dehydrogenase / enoyl-CoA hydratase / 3-hydroxybutyryl-CoA epimerase: BTN_1086.
  Glutaryl-CoA => Crotonoyl-CoA. Glutaryl-CoA + FAD <=> FADH2 + Crotonoyl-CoA + CO2 (R02487, EC 1.3.8.6). Catalysed by glutaryl-CoA dehydrogenase: BTN_306.
  Primary alcohol <=> Aldehyde. Primary alcohol + NAD+ <=> Aldehyde + NADH + H+ (R00623, EC 1.1.1.1). Catalysed by S-(hydroxymethyl)glutathione dehydrogenase / alcohol dehydrogenase: BTN_1694; alcohol dehydrogenase, propanol-preferring: BTN_5211, BTN_5241; alcohol dehydrogenase: BTN_2750.
  Aldehyde <=> Fatty acid. Aldehyde + NAD+ + H2O <=> Fatty acid + NADH + H+ (R00631, EC 1.2.1.3). Catalysed by aldehyde dehydrogenase (NAD+): BTN_1887, BTN_2816.
  Fatty acid => omega-Hydroxy fatty acid. Fatty acid + Oxygen + 2 Reduced rubredoxin + 2 H+ <=> omega-Hydroxy fatty acid + 2 Oxidized rubredoxin + H2O (R01347, EC 1.14.15.3). Catalysed by alkane 1-monooxygenase: BTN_3269.
  Oxidized rubredoxin => Reduced rubredoxin. 2 Reduced rubredoxin + NAD+ + H+ <=> 2 Oxidized rubredoxin + NADH (R02000, EC 1.18.1.3). Catalysed by 3-phenylpropionate/trans-cinnamate dioxygenase ferredoxin reductase component: BTN_3433.
  Reduced rubredoxin + Alkane => Primary alcohol + Oxidized rubredoxin. Alkane + 2 Reduced rubredoxin + Oxygen + 2 H+ <=> 2 Oxidized rubredoxin + Primary alcohol + H2O (R02281, EC 1.14.15.3). Catalysed by alkane 1-monooxygenase: BTN_3269.

## Compounds on the reference map, across all species
CoA; Acetyl-CoA; Aldehyde; Butanoyl-CoA; Palmitoyl-CoA; Fatty acid; Primary alcohol; Acyl-carrier protein; Hexadecanoic acid; Acetoacetyl-CoA; Reduced rubredoxin; Oxidized rubredoxin; Glutarate; Hexadecanal; Glutaryl-CoA; Long-chain fatty acid; 1-Hexadecanol; Crotonoyl-CoA; (S)-3-Hydroxybutanoyl-CoA; Alkane; Lauroyl-CoA; Octanoyl-CoA; Tetradecanoyl-CoA; L-Palmitoylcarnitine; 2-trans-Dodecenoyl-CoA; omega-Hydroxy fatty acid; (R)-3-Hydroxybutanoyl-CoA; alpha-Hydroxy fatty acid; (S)-3-Hydroxyhexadecanoyl-CoA; 3-Oxopalmitoyl-CoA; (S)-3-Hydroxytetradecanoyl-CoA; 3-Oxotetradecanoyl-CoA; (S)-3-Hydroxydodecanoyl-CoA; 3-Oxododecanoyl-CoA; (S)-Hydroxydecanoyl-CoA; 3-Oxodecanoyl-CoA; (S)-3-Hydroxyoctanoyl-CoA; 3-Oxooctanoyl-CoA; (S)-Hydroxyhexanoyl-CoA; 3-Oxohexanoyl-CoA; Hexanoyl-CoA; trans-Hex-2-enoyl-CoA; trans-Hexadec-2-enoyl-CoA; trans-Tetradec-2-enoyl-CoA; Decanoyl-CoA; trans-Dec-2-enoyl-CoA; trans-Oct-2-enoyl-CoA; trans,cis-Lauro-2,6-dienoyl-CoA; cis,cis-3,6-Dodecadienoyl-CoA; Long-chain acyl-[acyl-carrier protein]

## Modules complete in this genome
  beta-Oxidation, acyl-CoA synthesis (M00086)
  beta-Oxidation (M00087)

## Related pathways
  Citrate cycle (TCA cycle); Fatty acid biosynthesis; Glycerolipid metabolism; Glyoxylate and dicarboxylate metabolism; Butanoate metabolism
